MapMan bin: RNA processing > pre-mRNA splicing > U6-associated LSm accessory ribonucleoprotein complex
Species: Malus domestica
Database: MapMan bin assignment (PLAZA 5.0)
Identifier: 16.2.3
Parent bin: RNA processing > pre-mRNA splicing
Child terms with annotated genes: RNA processing > pre-mRNA splicing > U6-associated LSm accessory ribonucleoprotein complex > component LSm1 (4); RNA processing > pre-mRNA splicing > U6-associated LSm accessory ribonucleoprotein complex > component LSm2 (2); RNA processing > pre-mRNA splicing > U6-associated LSm accessory ribonucleoprotein complex > component LSm3 (3); RNA processing > pre-mRNA splicing > U6-associated LSm accessory ribonucleoprotein complex > component LSm4 (2); RNA processing > pre-mRNA splicing > U6-associated LSm accessory ribonucleoprotein complex > component LSm5 (4); RNA processing > pre-mRNA splicing > U6-associated LSm accessory ribonucleoprotein complex > component LSm6 (2); RNA processing > pre-mRNA splicing > U6-associated LSm accessory ribonucleoprotein complex > component LSm7 (2); RNA processing > pre-mRNA splicing > U6-associated LSm accessory ribonucleoprotein complex > component LSm8 (2)

RNA processing > pre-mRNA splicing > U6-associated LSm accessory ribonucleoprotein complex > component LSm1 (4):
MD17G1164700, MD02G1095300, MD15G1220100, MD09G1179100

RNA processing > pre-mRNA splicing > U6-associated LSm accessory ribonucleoprotein complex > component LSm2 (2):
- MD05G1209800
- MD10G1196100

RNA processing > pre-mRNA splicing > U6-associated LSm accessory ribonucleoprotein complex > component LSm3 (3):
MD10G1024600, MD05G1024000, MD10G1024500

RNA processing > pre-mRNA splicing > U6-associated LSm accessory ribonucleoprotein complex > component LSm4 (2):
MD03G1286000, MD11G1305900

RNA processing > pre-mRNA splicing > U6-associated LSm accessory ribonucleoprotein complex > component LSm5 (4):
MD00G1053800, MD05G1178700, MD10G1019300, MD10G1167200

RNA processing > pre-mRNA splicing > U6-associated LSm accessory ribonucleoprotein complex > component LSm6 (2):
- MD02G1003600
- MD15G1146900

RNA processing > pre-mRNA splicing > U6-associated LSm accessory ribonucleoprotein complex > component LSm7 (2):
MD02G1314900, MD07G1007200

RNA processing > pre-mRNA splicing > U6-associated LSm accessory ribonucleoprotein complex > component LSm8 (2):
MD06G1241400, MD14G1247500
